One subsystem of EMBL GEMs Marinobacter lutaoensis T5054, a genome-scale metabolic model of Marinobacter lutaoensis T5054: 4 reactions and 4 genes.
The model file names no subsystems; reactions are grouped by the subsystem or pathway that their identifiers have in BiGG, VMH, KEGG or MetaCyc, so a group may be only a fragment of its pathway.

reaction | equation | compartment | EC | gene rule | PMID
FORAMD | H2O + Formamide => Formate + Ammonium | cytosol | 3.5.1.49 | WP_076723686.1 or WP_076723749.1 | -
Glyoxalate carboligase | 2 Glyoxylate + H+ => CO2 + 2 Hydroxy 3 oxopropanoate | cytosol | 4.1.1.47 | - | -
2 hydroxy 3 oxopropionate reductase  NAD | (R)-Glycerate + NAD+ <=> H+ + NADH + 2 Hydroxy 3 oxopropanoate | cytosol | 1.1.1, 1.1.1.60 | WP_076723893.1 | -
Tartrate decarboxylase | H+ + L-tartrate => CO2 + (R)-Glycerate | cytosol | 4.1.1.73 | WP_076725342.1 | -

Genes: WP_076723686.1, WP_076723749.1, WP_076723893.1, WP_076725342.1

Subsystem: Carbohydrates and related molecules